CMP-3-deoxy-D-manno-octulosonate biosynthesis in Aquamicrobium lusatiense

Class: Nucleotide-sugar biosynthesis. Proteins placed by automatic annotation (unreviewed entries).

Sub-pathway: CMP-3-deoxy-D-manno-octulosonate from 3-deoxy-D-manno-octulosonate and CTP
Step 1 of 1: 3-deoxy-manno-octulosonate cytidylyltransferase (EC 2.7.7.38). Genes: kdsB (HNR59_001033, A0A7W9VU69)
  3-deoxy-alpha-D-manno-oct-2-ulosonate + CTP = CMP-3-deoxy-beta-D-manno-octulosonate + diphosphate [RHEA:23448]
